Organism: Halomonas lysinitropha. Proteins placed by automatic annotation (unreviewed entries).

Sub-pathway: AMP from ADP
Step 1 of 1: adenylate kinase (EC 2.7.4.3). Genes: adk (HALO32_02122, A0A5K1IA81)
  AMP + ATP = 2 ADP [RHEA:12973]

Sub-pathway: AMP from adenine
Step 1 of 1: adenine phosphoribosyltransferase (EC 2.4.2.7). Genes: apt (HALO32_02720, A0A5K1I8R1)
  AMP + diphosphate = 5-phospho-alpha-D-ribose 1-diphosphate + adenine [RHEA:16609]

Pathway: AMP biosynthesis via salvage pathway (purine metabolism) in Halomonas lysinitropha.
